Organism: Thryothorus ludovicianus. Proteins placed by automatic annotation (unreviewed entries).

Sub-pathway: phosphatidylcholine from phosphocholine
Step 1 of 2: choline-phosphate cytidylyltransferase (EC 2.7.7.15). Genes: Pcyt1a (THRLUD_R11627, A0A7K7YNR8), Pcyt1b (THRLUD_R12561, A0A7K7YTJ6)
  phosphocholine + CTP + H(+) = CDP-choline + diphosphate [RHEA:18997]

Not placed at a step:
Member. Genes: Pemt (THRLUD_R05952, A0A7K7YA36)
  1-hexadecanoyl-2-(4Z,7Z,10Z,13Z,16Z,19Z-docosahexaenoyl)-sn-glycero-3-phospho-N-methylethanolamine + S-adenosyl-L-methionine = 1-hexadecanoyl-2-(4Z,7Z,10Z,13Z,16Z,19Z-docosahexaenoyl)-sn-glycero-3-phospho-N,N-dimethylethanolamine + S-adenosyl-L-homocysteine + H(+) [RHEA:70767]
  1,2-di-(9Z,12Z,15Z-octadecatrienoyl)-sn-glycero-3-phospho-N,N-dimethylethanolamine + S-adenosyl-L-methionine = 1,2-di-(9Z,12Z,15Z-octadecatrienoyl)-sn-glycero-3-phosphocholine + S-adenosyl-L-homocysteine + H(+) [RHEA:70759]
  1,2-di-(9Z,12Z-octadecadienoyl)-sn-glycero-3-phosphoethanolamine + S-adenosyl-L-methionine = 1,2-di-(9Z,12Z-octadecadienoyl)-sn-glycero-3-phospho-N-methylethanolamine + S-adenosyl-L-homocysteine + H(+) [RHEA:70739]
  1,2-di-(9Z,12Z-octadecadienoyl)-sn-glycero-3-phospho-N,N-dimethylethanolamine + S-adenosyl-L-methionine = 1,2-di-(9Z,12Z-octadecadienoyl)-sn-glycero-3-phosphocholine + S-adenosyl-L-homocysteine + H(+) [RHEA:70747]
  1,2-di-(9Z-octadecenoyl)-sn-glycero-3-phospho-N,N-dimethylethanolamine + S-adenosyl-L-methionine = 1,2-di-(9Z-octadecenoyl)-sn-glycero-3-phosphocholine + S-adenosyl-L-homocysteine + H(+) [RHEA:70623]
  1-hexadecanoyl-2-(4Z,7Z,10Z,13Z,16Z,19Z-docosahexaenoyl)-sn-glycero-3-phosphoethanolamine + S-adenosyl-L-methionine = 1-hexadecanoyl-2-(4Z,7Z,10Z,13Z,16Z,19Z-docosahexaenoyl)-sn-glycero-3-phospho-N-methylethanolamine + S-adenosyl-L-homocysteine + H(+) [RHEA:70763]
  1,2-di-(9Z,12Z-octadecadienoyl)-sn-glycero-3-phospho-N-methylethanolamine + S-adenosyl-L-methionine = 1,2-di-(9Z,12Z-octadecadienoyl)-sn-glycero-3-phospho-N,N-dimethylethanolamine + S-adenosyl-L-homocysteine + H(+) [RHEA:70743]
  1-hexadecanoyl-2-(4Z,7Z,10Z,13Z,16Z,19Z-docosahexaenoyl)-sn-glycero-3-phospho-N,N-dimethylethanolamine + S-adenosyl-L-methionine = 1-hexadecanoyl-2-(4Z,7Z,10Z,13Z,16Z,19Z-docosahexaenoyl)-sn-glycero-3-phosphocholine + S-adenosyl-L-homocysteine + H(+) [RHEA:70771]
  1,2-di-(9Z-octadecenoyl)-sn-glycero-3-phosphoethanolamine + S-adenosyl-L-methionine = 1,2-di-(9Z-octadecenoyl)-sn-glycero-3-phospho-N-methylethanolamine + S-adenosyl-L-homocysteine + H(+) [RHEA:70619]
  1,2-di-(9Z,12Z,15Z-octadecatrienoyl)-sn-glycero-3-phosphoethanolamine + S-adenosyl-L-methionine = 1,2-di-(9Z,12Z,15Z-octadecatrienoyl)-sn-glycero-3-phospho-N-methylethanolamine + S-adenosyl-L-homocysteine + H(+) [RHEA:70751]
  1,2-di-(9Z-octadecenoyl)-sn-glycero-3-phospho-N-methylethanolamine + S-adenosyl-L-methionine = 1,2-di-(9Z-octadecenoyl)-sn-glycero-3-phospho-N,N-dimethylethanolamine + S-adenosyl-L-homocysteine + H(+) [RHEA:46112]
  1,2-di-(9Z,12Z,15Z-octadecatrienoyl)-sn-glycero-3-phospho-N-methylethanolamine + S-adenosyl-L-methionine = 1,2-di-(9Z,12Z,15Z-octadecatrienoyl)-sn-glycero-3-phospho-N,N-dimethylethanolamine + S-adenosyl-L-homocysteine + H(+) [RHEA:70755]

Pathway: phosphatidylcholine biosynthesis (phospholipid metabolism) in Thryothorus ludovicianus.
